pyrimidine ribonucleosides salvage I

Organism: Zea mays NC350
Source: MaizeGDB_E2P2_NC350 E2P2 pathway table (computationally predicted pathway/genome database)

Reactions in order:
1. H+ + H2O + cytidine => uridine + ammonium (EC 3.5.4.5; CYTIDEAM2-RXN)
   enzyme: cytidine deaminase, encoded by Zm00036ab159100, Zm00036ab372540
2. uridine + ATP => H+ + UMP + ADP (EC 2.7.1.48; URIDINEKIN-RXN)
   enzyme: uridine/cytidine kinase, encoded by Zm00036ab037420, Zm00036ab105480, Zm00036ab108550, Zm00036ab139460, Zm00036ab215680, Zm00036ab234930, Zm00036ab258270, Zm00036ab361060, Zm00036ab433210
3. cytidine + ATP => CMP + ADP + H+ (EC 2.7.1.48, 2.7.1.213; CYTIKIN-RXN)
   no enzyme is linked to this step in the database

Genes (11): Zm00036ab159100, Zm00036ab372540, Zm00036ab037420, Zm00036ab105480, Zm00036ab108550, Zm00036ab139460, Zm00036ab215680, Zm00036ab234930, Zm00036ab258270, Zm00036ab361060, Zm00036ab433210

Identifier: PWY-7193
Pathway class: Pyrimidine Nucleotide Salvage
Linked pathways: CMP -> CMP phosphorylation; UMP -> UTP and CTP de novo biosynthesis
Evidence in the reference record: experimental

Summary (from the reference record of this pathway):
General Background The essential ribonucleoside triphosphates (UTP and CTP) can be synthesized either de novo (see superpathway of pyrimidine ribonucleotides de novo biosynthesis) or by utilizing free pyrimidine bases (uracil and cytosine) or their nucleosides (uridine and cytidine) by importing them from the environment. Both free bases and nucleosides can be imported into the cell by specialized transporters [PMID 8982282, 22616996, 22857534]. On the other hand, nucleotides (which are phosphorylated) can not be imported due to their negative charge, and thus can not be salvaged from the environment. Salvage is very important for many types of organisms and cells. Studies with the plant Arabidopsis thaliana showed that uracil salvage is necessary for early development [PMID 19563437] and that uridine salvage plays a crucial role in photoassimilate allocation and partioning [PMID 21828290]. The inability to salvage uracil caused a light-dependent dramatic pale-green to albino phenotype, dwarfism and the inability to produce viable progeny in loss-of-function mutants [PMID 19563437]. In mammals it is generally accepted that only the liver and kidney maintain de novo pyrimidine and purine synthesis, and supply other tissues and organs, including the brain, with pyrimidine nucleosides (mainly uridine) and purine nucleosides and bases for nucleotide synthesis [PMID 11782482, 15772079, 16769123]. Any of the pyrimidine bases and pyrimidine nucleosides can in theory serve as a total source of pyrimidine for ribonucleoside triphosphates biosynthesis (and subsequently for deoxyribonucleoside triphosphates synthesis). It is well documented that yeast prefer to salvage nucleobases, while animals prefer the salvage of nucleosides. About This Pathway The key enzyme in this salvage pathway is uridine-cytidine kinase (also known as uridine kinase, EC 2.7.1.48). This enzyme catalyzes the phosphorylation of the nucleosides uridine and cytidine to their monophosphate forms. The enzyme is found in archaea, bacteria, fungi, plants and animals, although some differences exists among the enzymes. For example, the enzyme from Escherichia coli prefers GTP as the phosphate donor [PMID 211379], while the mammalian enzyme prefers ATP. The enzymes from Arabidopsis thaliana are dual-domain proteins, with the second domain resembling EC 2.4.2.9, uracil phosphoribosyltransferase, although they were shown to lack such activity [PMID 19563437]. Another enzyme that participates in the salvage of nucleosides is cytidine deaminase (EC 3.5.4.5). It has been shown in Escherichia coli that exogenously supplied cytidine is not directly converted to CMP. Instead, a very active cytidine deaminase converts it rapidly to uridine, which is phosphorylated to UMP, and eventually converted to UTP and CTP. However, exogenously supplied cytidine will be phosphorylated to CMP if cytidine deaminase is blocked by mutation. This pathway was shown to be the exclusive pyrimidine ribonucleoside salvage pathway operating in potato tubers [PMID 12244448].
